# Glycerophospholipid metabolism - Gemmata sp. SH-PL17
KEGG pathway ges00564
Organism: Gemmata sp. SH-PL17 (Prokaryotes > Bacteria > Planctomycetota > Gemmata)
Genes are placed on KEGG's reference pathway by orthology. The organism may not use every step.
Class: Metabolism > Lipid metabolism

Reactions:
Choline phosphate => CDP-choline. CTP + Choline phosphate <=> Diphosphate + CDP-choline (R01890, EC 2.7.7.15). Catalysed by choline-phosphate cytidylyltransferase: tagD (VT84_12300).
Phosphatidate => CDP-diacylglycerol. CTP + Phosphatidate <=> Diphosphate + CDP-diacylglycerol (R01799, EC 2.7.7.41). Catalysed by phosphatidate cytidylyltransferase: cdsA (VT84_25010).
1,2-Diacyl-sn-glycerol => Phosphatidate. ATP + 1,2-Diacyl-sn-glycerol <=> ADP + Phosphatidate (R02240, EC 2.7.1.107). Catalysed by diacylglycerol kinase (ATP): dagK_2 (VT84_11010), dagK_1 (VT84_04935).
sn-Glycero-3-phosphocholine => sn-Glycerol 3-phosphate + Choline. sn-Glycero-3-phosphocholine + H2O <=> Choline + sn-Glycerol 3-phosphate (R01030, EC 3.1.4.46). Catalysed by glycerophosphoryl diester phosphodiesterase: ugpQ (VT84_28930), glpQ (VT84_36895).
sn-Glycerol 3-phosphate <=> Glycerone phosphate. sn-Glycerol 3-phosphate + NAD+ <=> Glycerone phosphate + NADH + H+ (R00842, EC 1.1.1.94). Catalysed by glycerol-3-phosphate dehydrogenase (NAD(P)+): gpsA (VT84_02750).
1-Acyl-sn-glycerol 3-phosphate => Phosphatidate. Phosphatidate + CoA <=> 1-Acyl-sn-glycerol 3-phosphate + Acyl-CoA (R02241, EC 2.3.1.51). Catalysed by 1-acyl-sn-glycerol-3-phosphate acyltransferase: plsC (VT84_19620).
Glycerone phosphate => sn-Glycerol 1-phosphate. sn-Glycerol 1-phosphate + NAD+ <=> Glycerone phosphate + NADH + H+ (R05679, EC 1.1.1.261). Catalysed by glycerol-1-phosphate dehydrogenase [NAD(P)+]: egsA (VT84_25570).
Glycerone phosphate => sn-Glycerol 1-phosphate. sn-Glycerol 1-phosphate + NADP+ <=> Glycerone phosphate + NADPH + H+ (R05680, EC 1.1.1.261). Catalysed by glycerol-1-phosphate dehydrogenase [NAD(P)+]: egsA.
sn-Glycerol 3-phosphate <=> Glycerone phosphate. sn-Glycerol 3-phosphate + NADP+ <=> Glycerone phosphate + NADPH + H+ (R00844, EC 1.1.1.94). Catalysed by glycerol-3-phosphate dehydrogenase (NAD(P)+): gpsA.
sn-Glycerol 3-phosphate <=> Glycerone phosphate. sn-Glycerol 3-phosphate + FAD <=> Glycerone phosphate + FADH2 (R00848, EC 1.1.5.3). Catalysed by glycerol-3-phosphate dehydrogenase: glpD (VT84_23240).
sn-Glycerol 3-phosphate => 1-Acyl-sn-glycerol 3-phosphate. Acyl phosphate + sn-Glycerol 3-phosphate <=> 1-Acyl-sn-glycerol 3-phosphate + Orthophosphate (R12241, EC 2.3.1.275). Catalysed by acyl phosphate:glycerol-3-phosphate acyltransferase: plsY (VT84_08705).
Ethanolamine <=> Acetaldehyde. Ethanolamine <=> Acetaldehyde + Ammonia (R00749, EC 4.3.1.7). Catalysed by ethanolamine ammonia-lyase large subunit: eutB (VT84_13240); ethanolamine ammonia-lyase small subunit: eutC (VT84_20165).
sn-Glycero-3-phosphoethanolamine => Ethanolamine + sn-Glycerol 3-phosphate. sn-Glycero-3-phosphoethanolamine + H2O <=> Ethanolamine + sn-Glycerol 3-phosphate (R01470, EC 3.1.4.46). Catalysed by glycerophosphoryl diester phosphodiesterase: ugpQ, glpQ.
2-Acyl-sn-glycero-3-phosphoethanolamine => Phosphatidylethanolamine. Acyl-[acyl-carrier protein] + 2-Acyl-sn-glycero-3-phosphoethanolamine <=> Acyl-carrier protein + Phosphatidylethanolamine (R04864, EC 2.3.1.40). Catalysed by acyl-[acyl-carrier-protein]-phospholipid O-acyltransferase / long-chain-fatty-acid--[acyl-carrier-protein] ligase: aas_1 (VT84_08505).
CDP-diacylglycerol => Phosphatidylglycerophosphate. CDP-diacylglycerol + sn-Glycerol 3-phosphate <=> CMP + Phosphatidylglycerophosphate (R01801, EC 2.7.8.5). Catalysed by CDP-diacylglycerol---glycerol-3-phosphate 3-phosphatidyltransferase: pgsA (VT84_34490).
Phosphatidylglycerol => Cardiolipin. 2 Phosphatidylglycerol <=> Cardiolipin + Glycerol (R07390, EC 2.7.8.-). Catalysed by cardiolipin synthase A/B: clsA (VT84_11870).
